One subsystem of EMBL GEMs Roseomonas aerilata DSM 19363, a genome-scale metabolic model of Roseomonas aerilata DSM 19363: 3 reactions and 1 gene.
The model file names no subsystems; reactions are grouped by the subsystem or pathway that their identifiers have in BiGG, VMH, KEGG or MetaCyc, so a group may be only a fragment of its pathway.

reaction | equation | compartment | EC | gene rule | PMID
Dihydropyrimidinase (5,6-dihydrouracil) | 5,6-dihydrouracil + H2O => H+ + N-Carbamoyl-beta-alanine | cytosol | 3.5.2.2 | - | -
B-ureidopropionase | 2 H+ + H2O + N-Carbamoyl-beta-alanine => Beta-Alanine + CO2 + Ammonium | cytosol | 3.5.1.6 | WP_043829553.1 | -
Dihydrouracil dehydrogenase (NADP) | 5,6-dihydrouracil + NADP+ <=> H+ + NADPH + Uracil | cytosol | 1.3.1.2 | - | -

Subsystem: Pyrimidine catabolism